Organism: Methylotuvimicrobium alcaliphilum 20Z. Proteins placed by automatic annotation (unreviewed entries).

Sub-pathway: isopentenyl diphosphate from 1-deoxy-D-xylulose 5-phosphate
Step 1 of 6: 1-deoxy-D-xylulose-5-phosphate reductoisomerase (EC 1.1.1.267). Genes: dxr (MEALZ_2956, G4T1U8)
  2-C-methyl-D-erythritol 4-phosphate + NADP(+) = 1-deoxy-D-xylulose 5-phosphate + NADPH + H(+) [RHEA:13717]
Step 2 of 6: 2-C-methyl-D-erythritol 4-phosphate cytidylyltransferase (EC 2.7.7.60). Genes: ispD (MEALZ_1464, G4SXV8)
  2-C-methyl-D-erythritol 4-phosphate + CTP + H(+) = 4-CDP-2-C-methyl-D-erythritol + diphosphate [RHEA:13429]
Step 3 of 6: 4-(cytidine 5'-diphospho)-2-C-methyl-D-erythritol kinase (EC 2.7.1.148). Genes: ispE (MEALZ_3370, G4SU84)
  4-CDP-2-C-methyl-D-erythritol + ATP = 4-CDP-2-C-methyl-D-erythritol 2-phosphate + ADP + H(+) [RHEA:18437]
Step 4 of 6: 2-C-methyl-D-erythritol 2,4-cyclodiphosphate synthase (EC 4.6.1.12). Genes: ispF (MEALZ_1465, G4SXV9)
  4-CDP-2-C-methyl-D-erythritol 2-phosphate = 2-C-methyl-D-erythritol 2,4-cyclic diphosphate + CMP [RHEA:23864]
Step 5 of 6: (E)-4-hydroxy-3-methylbut-2-enyl-diphosphate synthase (flavodoxin) (EC 1.17.7.3). Genes: ispG (MEALZ_1706, G4T0V9)
  (2E)-4-hydroxy-3-methylbut-2-enyl diphosphate + oxidized [flavodoxin] + H2O + 2 H(+) = 2-C-methyl-D-erythritol 2,4-cyclic diphosphate + reduced [flavodoxin] [RHEA:43604]
Step 6 of 6: 4-hydroxy-3-methylbut-2-enyl diphosphate reductase (EC 1.17.7.4). Genes: ispH (MEALZ_0404, G4SXP9)
  isopentenyl diphosphate + 2 oxidized [2Fe-2S]-[ferredoxin] + H2O = (2E)-4-hydroxy-3-methylbut-2-enyl diphosphate + 2 reduced [2Fe-2S]-[ferredoxin] + 2 H(+) [RHEA:24488]
  dimethylallyl diphosphate + 2 oxidized [2Fe-2S]-[ferredoxin] + H2O = (2E)-4-hydroxy-3-methylbut-2-enyl diphosphate + 2 reduced [2Fe-2S]-[ferredoxin] + 2 H(+) [RHEA:24825]

Pathway: isopentenyl diphosphate biosynthesis via DXP pathway (isoprenoid biosynthesis) in Methylotuvimicrobium alcaliphilum 20Z.
